Carbohydrate metabolism > nucleotide sugar biosynthesis > GDP-L-fucose biosynthesis > salvage biosynthesis > bifunctional L-fucokinase and GDP-L-fucose pyrophosphorylase
Anthoceros agrestis, MapMan bin assignment (PLAZA 5.0)

Identifier: 3.13.2.2.1
Parent bin: Carbohydrate metabolism > nucleotide sugar biosynthesis > GDP-L-fucose biosynthesis > salvage biosynthesis

Genes assigned to this bin (1):
- AagrBONN_evm.TU.Sc2ySwM_368.2372
